A KEGG organism pathway
Organism: Pseudomonas izuensis (Prokaryotes > Bacteria > other Gammaproteobacteria > Pseudomonas)
The steps and any description are KEGG's general ones. This genome's genes are matched to them by orthology.

## Interactions and regulation (reference wiring, genes placed by orthology)
  C18G peptide activates LAB08_R46970 [phoQ].
  LAB08_R46970 [phoQ] activates LAB08_R46980 [phoP].
  LAB08_R46980 [phoP] induces expression of arnB, arnC, arnA, LAB08_R27600 [arnD], arnT, LAB08_R27580 [arnE] and arnF.
  LAB08_R29970 [prtC] inhibits LL-37.
  LAB08_R14420 [cpxR] induces expression of LAB08_R04760 [amiABC], LAB08_R12820 [degP], LAB08_R00500 [dsbA] and LAB08_R46530 [PPIA].
  emhA group (emhA, LAB08_R49440 [acrA], LAB08_R27120 [acrA], LAB08_R29480 [acrA]) binds emhB group (emhB, LAB08_R49450 [acrB], LAB08_R27110 [acrB], LAB08_R29490 [acrB]).
  The complex of emhA group + emhB group binds LAB08_R04500 [tolC].
  lpxA activates KDO2-lipid A.

## Genes
  LAB08_R46970: HAMP domain-containing protein [K07637; EC 2.7.13.3]
  LAB08_R46980: response regulator [K07660]
  arnB (LAB08_R27630): UDP-4-amino-4-deoxy-L-arabinose aminotransferase [K07806; EC 2.6.1.87]
  arnC (LAB08_R27620): undecaprenyl-phosphate 4-deoxy-4-formamido-L-arabinose transferase [K10012; EC 2.4.2.53]
  arnA (LAB08_R27610): bifunctional UDP-4-amino-4-deoxy-L-arabinose formyltransferase/UDP-glucuronic acid oxidase ArnA [K10011; EC 2.1.2.13, 1.1.1.305]
  LAB08_R27600: 4-deoxy-4-formamido-L-arabinose-phosphoundecaprenol deformylase [K13014; EC 3.5.1.-]
  arnT (LAB08_R27590): lipid IV(A) 4-amino-4-deoxy-L-arabinosyltransferase [K07264; EC 2.4.2.43]
  arnT (LAB08_R27680): lipid IV(A) 4-amino-4-deoxy-L-arabinosyltransferase [K07264; EC 2.4.2.43]
  LAB08_R27580: EamA family transporter [K12962]
  arnF (LAB08_R27570): 4-amino-4-deoxy-L-arabinose-phosphoundecaprenol flippase subunit ArnF [K12963]
  LAB08_R12990: phosphoethanolamine--lipid A transferase [K03760; EC 2.7.8.43]
  LAB08_R29970: serralysin family metalloprotease [K01406; EC 3.4.24.40]
  LAB08_R14420: response regulator transcription factor [K07662]
  LAB08_R04760: N-acetylmuramoyl-L-alanine amidase [K01448; EC 3.5.1.28]
  LAB08_R12820: DegQ family serine endoprotease [K04771; EC 3.4.21.107]
  LAB08_R00500: thiol:disulfide interchange protein DsbA/DsbL [K03673; EC 1.8.4.15]
  LAB08_R46530: peptidylprolyl isomerase A [K03767; EC 5.2.1.8]
  LAB08_R49440: efflux RND transporter periplasmic adaptor subunit [K03585]
  emhA (LAB08_R12140): efflux RND transporter periplasmic adaptor subunit EmhA [K03585]
  LAB08_R27120: efflux RND transporter periplasmic adaptor subunit [K03585]
  LAB08_R29480: efflux RND transporter periplasmic adaptor subunit [K03585]
  LAB08_R49450: multidrug efflux RND transporter permease subunit [K18138]
  emhB (LAB08_R12130): efflux RND transporter permease subunit EmhB [K18138]
  LAB08_R27110: multidrug efflux RND transporter permease subunit [K18138]
  LAB08_R29490: multidrug efflux RND transporter permease subunit [K18138]
  LAB08_R04500: TolC family outer membrane protein [K12340]
  lpxA (LAB08_R10960): acyl-ACP--UDP-N-acetylglucosamine O-acyltransferase [K00677; EC 2.3.1.129]
  mprF (LAB08_R11410): bifunctional lysylphosphatidylglycerol flippase/synthetase MprF [K14205; EC 2.3.2.3]

This pathway is Cationic antimicrobial peptide (CAMP) resistance - Pseudomonas izuensis.
KEGG pathway piz01503
Class: Human Diseases > Drug resistance: antimicrobial

Cationic antimicrobial peptides (CAMPs) play an important role in host defense against microbial infection and are key components of the innate immune response. These are found among all classes of life ranging from prokaryotes to humans. In addition to the natural peptides, thousands of synthetic variants have been produced. CAMPs weaken the integrity of the bacterial inner and outer membranes and subsequently kill bacterial cells. On the other hand, bacteria have developed a number of mechanisms against CAMPs. These resistance mechanisms include decreased affinity to CAMPs by substitution of anionic cell surface constituents with cationic molecules; biosynthesis and crosslinking of cell envelope components; external trapping mechanisms that bind or neutralize the CAMPs by direct secretion of proteins, or the release of CAMPs binding molecules from the host cell surface; membrane efflux pumps; and production of peptidases.

## Related pathways
  Amino sugar and nucleotide sugar metabolism; Lipopolysaccharide biosynthesis; Two-component system
